# Hormone signaling - Naegleria gruberi
KEGG pathway ngr04081
Organism: Naegleria gruberi (Eukaryotes > Protists > Heterolobosea > Tetramitia)
The steps and any description are KEGG's general ones. This genome's genes are matched to them by orthology.
Class: Environmental Information Processing > Signaling molecules and interaction

Interactions and regulation (reference wiring, genes placed by orthology)
* Key: -> activation, -| inhibition, => induced expression, =| repressed expression, --- binding, -+- dissociation, ..> indirect effect, -/- lost interaction, ... state change.
* NAEGRDRAFT_55860 [GNB1] group (NAEGRDRAFT_55860 [GNB1], NAEGRDRAFT_81051 [GNB1], NAEGRDRAFT_82063 [GNB1], NAEGRDRAFT_60953 [GNB4]) -> NAEGRDRAFT_34248 [RHOA]/NAEGRDRAFT_67212 [RHOA]

Genes
* NAEGRDRAFT_55860: G protein b-subunit [K04536]
* NAEGRDRAFT_81051: WD-40 repeat-containing protein [K04536]
* NAEGRDRAFT_82063: hypothetical protein [K04536]
* NAEGRDRAFT_60953: hypothetical protein [K04538]
* NAEGRDRAFT_38654: hypothetical protein [K04630]
* NAEGRDRAFT_44850: hypothetical protein [K04630]
* NAEGRDRAFT_49587: hypothetical protein [K04630]
* NAEGRDRAFT_58338: guanine nucleotide-binding protein subunit alpha [K04630]
* NAEGRDRAFT_59438: hypothetical protein [K04630]
* NAEGRDRAFT_64277: hypothetical protein [K04630]
* NAEGRDRAFT_65833: hypothetical protein [K04630]
* NAEGRDRAFT_70007: hypothetical protein [K04630]
* NAEGRDRAFT_72962: hypothetical protein [K04630]
* NAEGRDRAFT_73162: hypothetical protein [K04630]
* NAEGRDRAFT_73790: hypothetical protein [K04630]
* NAEGRDRAFT_78229: G-protein alpha subunit [K04630]
* NAEGRDRAFT_79722: G protein, alpha subunit family [K04630]
* NAEGRDRAFT_80096: guanine nucleotide-binding protein G(i) subunit alpha [K04630]
* NAEGRDRAFT_80597: G-protein alpha subunit [K04630]
* NAEGRDRAFT_81587: guanine nucleotide-binding protein G(i) alpha-1 subunit [K04630]
* NAEGRDRAFT_56354: hypothetical protein [K04534]
* NAEGRDRAFT_72259: hypothetical protein [K14685]
* NAEGRDRAFT_48457: hypothetical protein [K00922; EC 2.7.1.153]
* NAEGRDRAFT_81057: hypothetical protein [K00922; EC 2.7.1.153]
* NAEGRDRAFT_34248: ras family small GTPase [K04513]
* NAEGRDRAFT_67212: rho family small GTPase [K04513]
* NAEGRDRAFT_74254: hypothetical protein [K07297]
* NAEGRDRAFT_79301: serine/threonine protein kinase [K07298; EC 2.7.11.1]
